Heme O biosynthesis in Allobogoriella caseilytica

Class: Porphyrin-containing compound metabolism. Proteins placed by automatic annotation (unreviewed entries).

Sub-pathway: heme O from protoheme
Step 1 of 1: heme o synthase (EC 2.5.1.141). Genes: ctaB (EDD31_2748, A0A3N2BGI2)
  heme b + (2E,6E)-farnesyl diphosphate + H2O = Fe(II)-heme o + diphosphate [RHEA:28070]
